# Histidine metabolism - Pseudoprevotella muciniphila
KEGG pathway alq00340
Organism: Pseudoprevotella muciniphila (Prokaryotes > Bacteria > Bacteroidota > Pseudoprevotella)
The steps and any description are KEGG's general ones. This genome's genes are matched to them by orthology.
Class: Metabolism > Amino acid metabolism

## Histidine biosynthesis, PRPP => histidine (module M00026, complete in this genome)
1) 5-Phospho-alpha-D-ribose 1-diphosphate <=> 1-(5-Phospho-D-ribosyl)-ATP. 1-(5-Phospho-D-ribosyl)-ATP + Diphosphate <=> ATP + 5-Phospho-alpha-D-ribose 1-diphosphate (R01071, EC 2.4.2.17). Catalysed by ATP phosphoribosyltransferase: C7Y71_000885.
2) 1-(5-Phospho-D-ribosyl)-ATP => Phosphoribosyl-AMP. 1-(5-Phospho-D-ribosyl)-ATP + H2O <=> Phosphoribosyl-AMP + Diphosphate (R04035, EC 3.6.1.31). Catalysed by phosphoribosyl-AMP cyclohydrolase / phosphoribosyl-ATP pyrophosphohydrolase: C7Y71_003015.
3) Phosphoribosyl-AMP => 5-(5-Phospho-D-ribosylaminoformimino)-1-(5-phosphoribosyl)-imidazole-4-carboxamide. Phosphoribosyl-AMP + H2O <=> 5-(5-Phospho-D-ribosylaminoformimino)-1-(5-phosphoribosyl)-imidazole-4-carboxamide (R04037, EC 3.5.4.19). Catalysed by phosphoribosyl-AMP cyclohydrolase / phosphoribosyl-ATP pyrophosphohydrolase: C7Y71_003015.
4) 5-(5-Phospho-D-ribosylaminoformimino)-1-(5-phosphoribosyl)-imidazole-4-carboxamide <=> N-(5'-Phospho-D-1'-ribulosylformimino)-5-amino-1-(5''-phospho-D-ribosyl)-4-imidazolecarboxamide (R04640, EC 5.3.1.16). Catalysed by phosphoribosylformimino-5-aminoimidazole carboxamide ribotide isomerase: hisA (C7Y71_002990).
5) N-(5'-Phospho-D-1'-ribulosylformimino)-5-amino-1-(5''-phospho-D-ribosyl)-4-imidazolecarboxamide => D-erythro-1-(Imidazol-4-yl)glycerol 3-phosphate. N-(5'-Phospho-D-1'-ribulosylformimino)-5-amino-1-(5''-phospho-D-ribosyl)-4-imidazolecarboxamide + L-Glutamine <=> D-erythro-1-(Imidazol-4-yl)glycerol 3-phosphate + 1-(5'-Phosphoribosyl)-5-amino-4-imidazolecarboxamide + L-Glutamate (R04558, EC 4.3.2.10). Catalysed by imidazole glycerol-phosphate synthase subunit HisF: hisF (C7Y71_002995); imidazole glycerol-phosphate synthase subunit HisH: hisH (C7Y71_002985).
6) D-erythro-1-(Imidazol-4-yl)glycerol 3-phosphate => 3-(Imidazol-4-yl)-2-oxopropyl phosphate. D-erythro-1-(Imidazol-4-yl)glycerol 3-phosphate <=> 3-(Imidazol-4-yl)-2-oxopropyl phosphate + H2O (R03457, EC 4.2.1.19). Catalysed by imidazoleglycerol-phosphate dehydratase / histidinol-phosphatase: hisB (C7Y71_000900).
7) 3-(Imidazol-4-yl)-2-oxopropyl phosphate <=> L-Histidinol phosphate. L-Histidinol phosphate + 2-Oxoglutarate <=> 3-(Imidazol-4-yl)-2-oxopropyl phosphate + L-Glutamate (R03243, EC 2.6.1.9). Catalysed by histidinol-phosphate aminotransferase: hisC (C7Y71_000895).
8) L-Histidinol phosphate => L-Histidinol. L-Histidinol phosphate + H2O <=> L-Histidinol + Orthophosphate (R03013, EC 3.1.3.15). Catalysed by imidazoleglycerol-phosphate dehydratase / histidinol-phosphatase: hisB.
9) L-Histidinol => L-Histidinal. L-Histidinol + NAD+ <=> L-Histidinal + NADH + H+ (R03012, EC 1.1.1.23). Catalysed by histidinol dehydrogenase: hisD (C7Y71_000890).
10) L-Histidinal => L-Histidine. L-Histidinal + H2O + NAD+ <=> L-Histidine + NADH + H+ (R01163, EC 1.1.1.23). Catalysed by histidinol dehydrogenase: hisD.

## Further reactions
  L-Histidine => Histamine. L-Histidine <=> Histamine + CO2 (R01167, EC 4.1.1.22). Catalysed by histidine decarboxylase: C7Y71_004095.

## Modules complete in this genome
  Histidine biosynthesis, PRPP => histidine (M00026)
